Organism: Otolemur garnettii. Proteins placed by automatic annotation (unreviewed entries).

Sub-pathway: L-serine from 3-phospho-D-glycerate
Step 1 of 3: phosphoglycerate dehydrogenase (EC 1.1.1.95); 2-oxoglutarate reductase (EC 1.1.1.399); (S)-malate dehydrogenase (NAD(+), oxaloacetate-forming) (EC 1.1.1.37). Genes: PHGDH (H0WLD6)
  (2R)-3-phosphoglycerate + NAD(+) = 3-phosphooxypyruvate + NADH + H(+) [RHEA:12641]
  (R)-2-hydroxyglutarate + NAD(+) = 2-oxoglutarate + NADH + H(+) [RHEA:49612]
  (S)-malate + NAD(+) = oxaloacetate + NADH + H(+) [RHEA:21432]
Step 2 of 3: phosphoserine transaminase (EC 2.6.1.52). Genes: PSAT1 (H0WM08)
  O-phospho-L-serine + 2-oxoglutarate = 3-phosphooxypyruvate + L-glutamate [RHEA:14329]
Step 3 of 3: phosphoserine phosphatase (EC 3.1.3.3). Genes: PSPH (H0X2T9)
  O-phospho-L-serine + H2O = L-serine + phosphate [RHEA:21208]
  O-phospho-D-serine + H2O = D-serine + phosphate [RHEA:24873]

Pathway: L-serine biosynthesis (amino-acid biosynthesis) in Otolemur garnettii.
